A KEGG organism pathway
Organism: Aerococcus christensenii (Prokaryotes > Bacteria > Bacilli > Aerococcus)
The steps and any description are KEGG's general ones. This genome's genes are matched to them by orthology.

## Reactions
* L-Aspartate => 4-Phospho-L-aspartate. ATP + L-Aspartate <=> ADP + 4-Phospho-L-aspartate (R00480, EC 2.7.2.4). Catalysed by aspartate kinase: AWM71_06210.
* (2S,4S)-4-Hydroxy-2,3,4,5-tetrahydrodipicolinate => 2,3,4,5-Tetrahydrodipicolinate. 2,3,4,5-Tetrahydrodipicolinate + NAD+ + H2O <=> (2S,4S)-4-Hydroxy-2,3,4,5-tetrahydrodipicolinate + NADH + H+ (R04198, EC 1.17.1.8). Catalysed by 4-hydroxy-tetrahydrodipicolinate reductase: AWM71_01295.
* (2S,4S)-4-Hydroxy-2,3,4,5-tetrahydrodipicolinate => 2,3,4,5-Tetrahydrodipicolinate. 2,3,4,5-Tetrahydrodipicolinate + NADP+ + H2O <=> (2S,4S)-4-Hydroxy-2,3,4,5-tetrahydrodipicolinate + NADPH + H+ (R04199, EC 1.17.1.8). Catalysed by 4-hydroxy-tetrahydrodipicolinate reductase: AWM71_01295.

## Other genes on the map
* AWM71_01655: aspartate-semialdehyde dehydrogenase [K00133; EC 1.2.1.11]

The pathway described above: Monobactam biosynthesis - Aerococcus christensenii
KEGG pathway acg00261
Class: Metabolism > Biosynthesis of other secondary metabolites
